Pathway: Glutathione metabolism - Azospirillum lipoferum
KEGG pathway ali00480
Organism: Azospirillum lipoferum (Prokaryotes > Bacteria > Alphaproteobacteria > Azospirillum)
Projected from a reference pathway through KEGG orthologs, so not all of it need apply to this organism.
Class: Metabolism > Metabolism of other amino acids

## Glutathione biosynthesis, glutamate => glutathione (module M00118, complete in this genome)
1. L-Glutamate => gamma-L-Glutamyl-L-cysteine. ATP + L-Glutamate + L-Cysteine <=> ADP + Orthophosphate + gamma-L-Glutamyl-L-cysteine (R00894, EC 6.3.2.2). Catalysed by glutamate---cysteine ligase: gshA (AZOLI_0667); glutamate---cysteine ligase / carboxylate-amine ligase: AZOLI_0487.
2. gamma-L-Glutamyl-L-cysteine => Glutathione. ATP + gamma-L-Glutamyl-L-cysteine + Glycine <=> ADP + Orthophosphate + Glutathione (R00497, EC 6.3.2.3). Catalysed by glutathione synthase: gshB (AZOLI_3121).

## Further reactions
5-Oxoproline => L-Glutamate. ATP + 5-Oxoproline + 2 H2O <=> ADP + Orthophosphate + L-Glutamate (R00251, EC 3.5.2.9). Catalysed by 5-oxoprolinase (ATP-hydrolysing): AZOLI_2110; 5-oxoprolinase (ATP-hydrolysing) subunit A: AZOLI_p20720, AZOLI_p30441.
NADPH + Glutathione disulfide => NADP+ + Glutathione. 2 Glutathione + NADP+ <=> Glutathione disulfide + NADPH + H+ (R00115, EC 1.8.1.7). Catalysed by glutathione reductase (NADPH): gor (AZOLI_p10487).
Glutathione => Glutathione disulfide. Hydrogen peroxide + 2 Glutathione <=> Glutathione disulfide + 2 H2O (R00274, EC 1.11.1.9). Catalysed by glutathione peroxidase: pgx1 (AZOLI_3135).
Glutathione => Cys-Gly + L-Glutamate. Glutathione + H2O <=> Cys-Gly + L-Glutamate (R00494, EC 3.4.19.13). Catalysed by gamma-glutamyltranspeptidase / glutathione hydrolase: AZOLI_2451, ggt (AZOLI_p40429).
Cys-Gly => Glycine + L-Cysteine. Cys-Gly + H2O <=> L-Cysteine + Glycine (R00899, EC 3.4.11.1, 3.4.11.2). Catalysed by leucyl aminopeptidase: pepA1 (AZOLI_1902), pepA2 (AZOLI_2894); aminopeptidase N: pepN (AZOLI_p10806).
Glutathione + L-Amino acid => (5-L-Glutamyl)-L-amino acid + Cys-Gly. Glutathione + L-Amino acid <=> Cys-Gly + (5-L-Glutamyl)-L-amino acid (R01262, EC 2.3.2.2). Catalysed by gamma-glutamyltranspeptidase / glutathione hydrolase: AZOLI_2451, ggt.
RX + Glutathione => R-S-Glutathione. RX + Glutathione <=> Halide + R-S-Glutathione (R03522, EC 2.5.1.18). Catalysed by glutathione S-transferase: gst1 (AZOLI_2599), AZOLI_2648, AZOLI_2893, AZOLI_p10084, AZOLI_p10200, gst2 (AZOLI_p40496).
R-S-Glutathione => R-S-Cysteinylglycine + L-Glutamate. R-S-Glutathione + H2O <=> R-S-Cysteinylglycine + L-Glutamate (R03916, EC 2.3.2.2). Catalysed by gamma-glutamyltranspeptidase / glutathione hydrolase: AZOLI_2451, ggt.
R-S-Cysteinylglycine => S-Substituted L-cysteine + Glycine. R-S-Cysteinylglycine + H2O <=> S-Substituted L-cysteine + Glycine (R04951, EC 3.4.11.1, 3.4.11.2). Catalysed by leucyl aminopeptidase: pepA1, pepA2; aminopeptidase N: pepN.
Glutathione <=> Cys-Gly + 5-Oxoproline (R11861, EC 4.3.2.7). Catalysed by glutathione-specific gamma-glutamylcyclotransferase: AZOLI_1897.
Glutathione => Glutathione disulfide. 2 Glutathione + ROOH <=> Glutathione disulfide + H2O + ROH (R12578, EC 1.11.1.27). Catalysed by glutaredoxin/glutathione-dependent peroxiredoxin: AZOLI_1308.
NADP+ => NADPH. Isocitrate + NADP+ <=> 2-Oxoglutarate + CO2 + NADPH + H+ (R00267, EC 1.1.1.42). Catalysed by isocitrate dehydrogenase: AZOLI_1681, icd (AZOLI_1690).
NADP+ => NADPH. beta-D-Glucose 6-phosphate + NADP+ <=> D-Glucono-1,5-lactone 6-phosphate + NADPH + H+ (R02736, EC 1.1.1.363, 1.1.1.49). Catalysed by glucose-6-phosphate 1-dehydrogenase: zwf (AZOLI_p30596).
L-Ornithine => Putrescine. L-Ornithine <=> Putrescine + CO2 (R00670, EC 4.1.1.17). Catalysed by ornithine decarboxylase: ldc (AZOLI_0502), AZOLI_1160, speF (AZOLI_p30045).

## Compounds on the reference map, across all species
NADPH; NADP+; Acetyl-CoA; L-Glutamate; Glycine; Glutathione; Ascorbate; L-Ornithine; L-Cysteine; Glutathione disulfide; Putrescine; L-Amino acid; Spermidine; gamma-L-Glutamyl-L-cysteine; Spermine; RX; Cys-Gly; Cadaverine; 5-Oxoproline; Trypanothione; R-S-Glutathione; Trypanothione disulfide; Bis-gamma-glutamylcystine; (5-L-Glutamyl)-L-amino acid; Dehydroascorbate; S-Substituted L-cysteine; S-Substituted N-acetyl-L-cysteine; R-S-Cysteinylglycine; Glutathionylspermidine; Glutathionylspermine; Bis(glutathionyl)spermine; Bis(glutathionyl)spermine disulfide; Aminopropylcadaverine; Glutathionylaminopropylcadaverine; Homotrypanothione; Homotrypanothione disulfide; Tryparedoxin; Tryparedoxin disulfide

## Modules complete in this genome
Glutathione biosynthesis, glutamate => glutathione (M00118)

## Related pathways
Arginine biosynthesis; Alanine, aspartate and glutamate metabolism; Cysteine and methionine metabolism; Taurine and hypotaurine metabolism; Cyanoamino acid metabolism
